MapMan bin: Chromatin organisation > nucleosome remodeling > other chromatin remodeling activities > Rad5/16-like group > chromatin remodeling factor (Ris1)
Species: Zoysia japonica ssp. nagirizaki
Database: MapMan bin assignment (PLAZA 5.0)
Identifier: 12.4.8.3.3
Parent bin: Chromatin organisation > nucleosome remodeling > other chromatin remodeling activities > Rad5/16-like group

Genes assigned to this bin (2):
- Zjn_sc00009.1.g10020.1.am.mkhc
- Zjn_sc00112.1.g00270.1.sm.mkhc
